Organism: Brachypodium distachyon
Source: MapMan bin assignment (PLAZA 5.0)

Genes assigned to this bin (1):
- LOC100835683 (pentatricopeptide repeat-containing protein At1g62260, mitochondrial)

MapMan bin: RNA processing > organelle machinery > RNA modification > C-to-U RNA editing > PPR-type RNA editing factor activities > RNA editing factor (MEF9)
Identifier: 16.11.3.3.4.7
Parent bin: RNA processing > organelle machinery > RNA modification > C-to-U RNA editing > PPR-type RNA editing factor activities
